Heme O biosynthesis in Gelidibacter algens

Class: Porphyrin-containing compound metabolism. Proteins placed by automatic annotation (unreviewed entries).

Sub-pathway: heme O from protoheme
Step 1 of 1: heme o synthase (EC 2.5.1.141). Genes: ctaB (LX77_02228, A0A327S2U9)
  heme b + (2E,6E)-farnesyl diphosphate + H2O = Fe(II)-heme o + diphosphate [RHEA:28070]
